Glycolysis in Candidatus Competibacter denitrificans Run_A_D11

Class: Carbohydrate degradation. Proteins placed by automatic annotation (unreviewed entries).

Sub-pathway: D-glyceraldehyde 3-phosphate and glycerone phosphate from D-glucose
Step 2 of 4: glucose-6-phosphate isomerase (EC 5.3.1.9). Genes: pgi (BN873_210061, W6M7Y2)
  alpha-D-glucose 6-phosphate = beta-D-fructose 6-phosphate [RHEA:11816]
Step 3 of 4: diphosphate--fructose-6-phosphate 1-phosphotransferase (EC 2.7.1.90). Genes: pfp (BN873_350052, W6M4J3), pfp (BN873_350112, W6M4P9)
  beta-D-fructose 6-phosphate + diphosphate = beta-D-fructose 1,6-bisphosphate + phosphate + H(+) [RHEA:13613]
Step 3 of 4: 6-phosphofructokinase (EC 2.7.1.11). Genes: pfkA (BN873_430009, W6M9A0)
  beta-D-fructose 6-phosphate + ATP = beta-D-fructose 1,6-bisphosphate + ADP + H(+) [RHEA:16109]
Step 4 of 4: fructose-bisphosphate aldolase (EC 4.1.2.13). Genes: fba (BN873_10033, W6M023)
  beta-D-fructose 1,6-bisphosphate = D-glyceraldehyde 3-phosphate + dihydroxyacetone phosphate [RHEA:14729]

Sub-pathway: D-glyceraldehyde 3-phosphate from glycerone phosphate
Step 1 of 1: triose-phosphate isomerase (EC 5.3.1.1). Genes: tpiA (BN873_380101, W6M950)
  D-glyceraldehyde 3-phosphate = dihydroxyacetone phosphate [RHEA:18585]

Sub-pathway: pyruvate from D-glyceraldehyde 3-phosphate
Step 2 of 5: phosphoglycerate kinase (EC 2.7.2.3). Genes: pgk (BN873_380047, W6MAQ5)
  (2R)-3-phosphoglycerate + ATP = (2R)-3-phospho-glyceroyl phosphate + ADP [RHEA:14801]
Step 3 of 5: phosphoglycerate mutase (2,3-diphosphoglycerate-dependent) (EC 5.4.2.11); phosphoglycerate mutase (2,3-diphosphoglycerate-independent) (EC 5.4.2.12). Genes: gpmA (BN873_240025, W6M3B8)
  (2R)-2-phosphoglycerate = (2R)-3-phosphoglycerate [RHEA:15901]
Step 4 of 5: phosphopyruvate hydratase (EC 4.2.1.11). Genes: eno (BN873_630005, W6M821)
  (2R)-2-phosphoglycerate = phosphoenolpyruvate + H2O [RHEA:10164]
Step 5 of 5: pyruvate kinase (EC 2.7.1.40). Genes: pyk (BN873_720021, W6M8L9)
  pyruvate + ATP = phosphoenolpyruvate + ADP + H(+) [RHEA:18157]
